MapMan bin: Solute transport > carrier-mediated transport > APC superfamily > metal cation transporter (NRAMP)
Species: Dioscorea dumetorum
Database: MapMan bin assignment (PLAZA 5.0)
Identifier: 24.2.3.10
Parent bin: Solute transport > carrier-mediated transport > APC superfamily

Genes assigned to this bin (8):
- DDU272G0208
- DDU293G0002
- DDU389G0084
- DDU389G0125
- DDU445G0044
- DDU707G0018
- DDU801G0065
- DDU879G0141
